KBase model GCF_000389965.1: Reactions with no subsystem (part 1 of 3)
Organism: Actinoplanes sp. N902-109
230 reactions and 352 genes.

- ATP + CoA + fa6 => PPi + AMP + fa6coa in the cytosol. FACOAL160(ISO) (EC 6.2.1.3), encoded by L083_RS14615 and L083_RS37105 and L083_RS27675 and L083_RS14425 and L083_RS15360 and L083_RS34675 and L083_RS03020 and L083_RS11530 and L083_RS20125 and L083_RS10155 and L083_RS12975 and L083_RS03810 and L083_RS15525 and L083_RS34445 and L083_RS35905 and L083_RS31945 and L083_RS24370 and L083_RS07730.
- fa6coa + 1-isohexadecanoyl-sn-glycerol 3-phosphate => CoA + H+ + 1,2-diisohexadecanoyl-sn-glycerol 3-phosphate in the cytosol. isohexadecanoyl-1-acylglycerol-3-phosphate O-acyltransferase (EC 2.3.1.51), encoded by L083_RS20720 and L083_RS35285 and L083_RS07460 and L083_RS19300 and L083_RS34870 and L083_RS09530 and L083_RS33610.
- CTP + 1,2-diisohexadecanoyl-sn-glycerol 3-phosphate <=> PPi + H+ + CDP-1,2-diisohexadecanoylglycerol in the cytosol. isohexadecanoyl-phosphatidate cytidylyltransferase (EC 2.7.7.41), encoded by L083_RS33210.
- L-Serine + CDP-1,2-diisohexadecanoylglycerol => CMP + 2 H+ + Diisohexadecanoylphosphatidylserine in the cytosol. isohexadecanoyl-CDPdiacylglycerol-serine O-phosphatidyltransferase (EC 2.7.8.8), encoded by L083_RS05040.
- 2 H+ + Diisohexadecanoylphosphatidylserine <=> CO2 + Diisohexadecanoylphosphatidylethanolamine in the cytosol. isohexadecanoyl-phosphatidylserine decarboxylase (EC 4.1.1.65), encoded by L083_RS05045.
- Glycerol-3-phosphate + CDP-1,2-diisohexadecanoylglycerol <=> CMP + Diisohexadecanoylphosphatidylglycerophosphate in the cytosol. isohexadecanoyl-CDPdiacylglycerol:sn-glycerol-3-phosphate 3-phosphatidyltransferase (EC 2.7.8.5), encoded by L083_RS19530 and L083_RS24645 and L083_RS32885 and L083_RS29380 and L083_RS31850 and L083_RS09675.
- Glycerol-3-phosphate + fa6coa => CoA + 1-isohexadecanoyl-sn-glycerol 3-phosphate in the cytosol. isohexadecanoyl-glycerol-3-phosphate O-acyltransferase (EC 2.3.1.15), encoded by L083_RS33490.
- CoA + 2 H+ + 14-methyl-pentadecanoyl-ACP <=> fa6coa + ACP in the cytosol. 14-methyl-pentadecanoyl-ACP:[acyl-carrier-protein] transferase (EC 2.3.1.0), encoded by L083_RS27600 and L083_RS12245 and L083_RS14600 and L083_RS14555 and L083_RS26965 and L083_RS12090 and L083_RS12265 and L083_RS14120 and L083_RS14430 and L083_RS01280 and L083_RS14435 and L083_RS15615 and L083_RS27650 and L083_RS12250 and L083_RS12095 and L083_RS14720 and L083_RS40290 and L083_RS14610 and L083_RS12310 and L083_RS12255 and L083_RS07310 and L083_RS14605 and L083_RS01190 and L083_RS14115 and L083_RS01180 and L083_RS14125 and L083_RS12225 and L083_RS40295 and L083_RS01185 and L083_RS08695 and L083_RS14420 and L083_RS12260 and L083_RS11525 and L083_RS12100 and L083_RS40405 and L083_RS14110 and L083_RS40410 and L083_RS14130 and L083_RS12275.
- CoA + Myristoyl-ACP <=> Myristoyl-CoA + ACP in the cytosol. [Acyl-carrier-protein] acetyltransferase, encoded by L083_RS27600 and L083_RS12245 and L083_RS14600 and L083_RS26965 and L083_RS14555 and L083_RS12265 and L083_RS12090 and L083_RS14120 and L083_RS14430 and L083_RS01280 and L083_RS15615 and L083_RS12250 and L083_RS27650 and L083_RS14435 and L083_RS14720 and L083_RS12095 and L083_RS40290 and L083_RS14610 and L083_RS12310 and L083_RS12255 and L083_RS07310 and L083_RS14605 and L083_RS01190 and L083_RS14115 and L083_RS01180 and L083_RS14125 and L083_RS12225 and L083_RS40295 and L083_RS01185 and L083_RS08695 and L083_RS14420 and L083_RS12260 and L083_RS11525 and L083_RS12100 and L083_RS40405 and L083_RS40410 and L083_RS14110 and L083_RS14130 and L083_RS12275.
- Glycerol-3-phosphate + Myristoyl-CoA => CoA + 1-tetradecanoyl-sn-glycerol 3-phosphate in the cytosol. myristoyl-glycerol-3-phosphate O-acyltransferase (EC 2.3.1.15), encoded by L083_RS33490.
- H+ + Myristoyl-CoA + 1-tetradecanoyl-sn-glycerol 3-phosphate => CoA + 1,2-ditetradecanoyl-sn-glycerol 3-phosphate in the cytosol. myristoyl-1-acylglycerol-3-phosphate O-acyltransferase (EC 2.3.1.51), encoded by L083_RS20720 and L083_RS35285 and L083_RS07460 and L083_RS19300 and L083_RS34870 and L083_RS09530 and L083_RS33610.
- CoA + H+ + Octodecanoyl-ACP <=> strcoa + ACP in the cytosol. stearyl-ACP:[acyl-carrier-protein] transferase (EC 2.3.1.3), encoded by L083_RS27600 and L083_RS12245 and L083_RS14600 and L083_RS26965 and L083_RS14555 and L083_RS12090 and L083_RS12265 and L083_RS14120 and L083_RS14430 and L083_RS01280 and L083_RS12250 and L083_RS15615 and L083_RS27650 and L083_RS14435 and L083_RS14720 and L083_RS12095 and L083_RS40290 and L083_RS14610 and L083_RS12310 and L083_RS12255 and L083_RS07310 and L083_RS14605 and L083_RS01190 and L083_RS14115 and L083_RS01180 and L083_RS14125 and L083_RS12225 and L083_RS40295 and L083_RS01185 and L083_RS08695 and L083_RS14420 and L083_RS12260 and L083_RS11525 and L083_RS12100 and L083_RS40405 and L083_RS40410 and L083_RS14110 and L083_RS14130 and L083_RS12275.
- H+ + strcoa + 1-octadecanoyl-sn-glycerol 3-phosphate => CoA + 1,2-dioctadecanoyl-sn-glycerol 3-phosphate in the cytosol. stearoyl-1-acylglycerol-3-phosphate O-acyltransferase (EC 2.3.1.51), encoded by L083_RS20720 and L083_RS35285 and L083_RS07460 and L083_RS19300 and L083_RS34870 and L083_RS09530 and L083_RS33610.
- CoA + 2 H+ + 13-methyl-tetra-decanoyl-ACP <=> fa3coa + ACP in the cytosol. 13-methyl-tetra-decanoyl-ACP:[acyl-carrier-protein] transferase (EC 2.3.1.0), encoded by L083_RS27600 and L083_RS12245 and L083_RS14600 and L083_RS26965 and L083_RS14555 and L083_RS12090 and L083_RS12265 and L083_RS14120 and L083_RS14430 and L083_RS01280 and L083_RS12250 and L083_RS15615 and L083_RS27650 and L083_RS14435 and L083_RS14720 and L083_RS12095 and L083_RS40290 and L083_RS14610 and L083_RS12310 and L083_RS12255 and L083_RS07310 and L083_RS14605 and L083_RS01190 and L083_RS14115 and L083_RS01180 and L083_RS14125 and L083_RS12225 and L083_RS40295 and L083_RS01185 and L083_RS08695 and L083_RS14420 and L083_RS12260 and L083_RS11525 and L083_RS12100 and L083_RS40405 and L083_RS40410 and L083_RS14110 and L083_RS14130 and L083_RS12275.
- Glycerol-3-phosphate + fa3coa => CoA + 1-isopentadecanoyl-sn-glycerol 3-phosphate in the cytosol. isopentadecanoyl-glycerol-3-phosphate O-acyltransferase (EC 2.3.1.15), encoded by L083_RS33490.
- fa3coa + 1-isopentadecanoyl-sn-glycerol 3-phosphate => CoA + H+ + 1,2-diisopentadecanoyl-sn-glycerol 3-phosphate in the cytosol. isopentadecanoyl-1-acylglycerol-3-phosphate O-acyltransferase (EC 2.3.1.51), encoded by L083_RS20720 and L083_RS35285 and L083_RS07460 and L083_RS19300 and L083_RS34870 and L083_RS09530 and L083_RS33610.
- CTP + 1,2-diisopentadecanoyl-sn-glycerol 3-phosphate <=> PPi + H+ + CDP-1,2-diisopentadecanoylglycerol in the cytosol. isopentadecanoyl-phosphatidate cytidylyltransferase (EC 2.7.7.41), encoded by L083_RS33210.
- Glycerol-3-phosphate + CDP-1,2-diisopentadecanoylglycerol <=> CMP + Diisopentadecanoylphosphatidylglycerophosphate in the cytosol. isopentadecanoyl-CDPdiacylglycerol:sn-glycerol-3-phosphate 3-phosphatidyltransferase (EC 2.7.8.5), encoded by L083_RS19530 and L083_RS24645 and L083_RS32885 and L083_RS29380 and L083_RS31850 and L083_RS09675.
- L-Serine + CDP-1,2-diisopentadecanoylglycerol => CMP + 2 H+ + Diisopentadecanoylphosphatidylserine in the cytosol. isopentadecanoyl-CDPdiacylglycerol-serine O-phosphatidyltransferase (EC 2.7.8.8), encoded by L083_RS05040.
- 2 H+ + Diisopentadecanoylphosphatidylserine <=> CO2 + Diisopentadecanoylphosphatidylethanolamine in the cytosol. isopentadecanoyl-phosphatidylserine decarboxylase (EC 4.1.1.65), encoded by L083_RS05045.
- 2-Methylbutyryl-CoA + ACP <=> CoA + H+ + 2-methylbutyryl-ACP in the cytosol. 2-methylbutanoyl-CoA:[acyl-carrier-protein] transferase (EC 2.3.1.0), encoded by L083_RS27600 and L083_RS12245 and L083_RS14600 and L083_RS14555 and L083_RS26965 and L083_RS12090 and L083_RS12265 and L083_RS14120 and L083_RS14430 and L083_RS01280 and L083_RS15615 and L083_RS14435 and L083_RS12250 and L083_RS27650 and L083_RS12095 and L083_RS14720 and L083_RS40290 and L083_RS14610 and L083_RS12310 and L083_RS12255 and L083_RS07310 and L083_RS14605 and L083_RS01190 and L083_RS14115 and L083_RS01180 and L083_RS14125 and L083_RS12225 and L083_RS40295 and L083_RS01185 and L083_RS08695 and L083_RS14420 and L083_RS12260 and L083_RS11525 and L083_RS14110 and L083_RS12100 and L083_RS40405 and L083_RS40410 and L083_RS14130 and L083_RS12275.
- Malonyl-acyl-carrierprotein- + 2-methylbutyryl-ACP => CO2 + ACP + 4-methyl-3-oxo-hexanoyl-ACP in the cytosol. 4-methyl-3-oxo-hexanoyl-ACP:malonyl-[acyl-carrier-protein] C-acyltransferase (decarboxylating) (EC 2.3.1.0), encoded by L083_RS08690 and L083_RS11445 and L083_RS01160 and L083_RS14730 and L083_RS11435 and L083_RS08680 and L083_RS12125 and L083_RS13990 and L083_RS21390.
- Isobutyryl-CoA + ACP <=> CoA + H+ + isobutyryl-ACP in the cytosol. 2-methylpropionyl-CoA:[acyl-carrier-protein] transferase (EC 2.3.1.0), encoded by L083_RS27600 and L083_RS12245 and L083_RS14600 and L083_RS26965 and L083_RS14555 and L083_RS12265 and L083_RS12090 and L083_RS14120 and L083_RS14430 and L083_RS01280 and L083_RS15615 and L083_RS12250 and L083_RS27650 and L083_RS14435 and L083_RS14720 and L083_RS12095 and L083_RS40290 and L083_RS14610 and L083_RS12310 and L083_RS12255 and L083_RS07310 and L083_RS14605 and L083_RS01190 and L083_RS14115 and L083_RS01180 and L083_RS14125 and L083_RS12225 and L083_RS40295 and L083_RS01185 and L083_RS08695 and L083_RS14420 and L083_RS12260 and L083_RS11525 and L083_RS14110 and L083_RS40405 and L083_RS40410 and L083_RS12100 and L083_RS14130 and L083_RS12275.
- Malonyl-acyl-carrierprotein- + isobutyryl-ACP => CO2 + ACP + 4-methyl-3-oxo-pentanoyl-ACP in the cytosol. 2-methylpropionyl-ACP:malonyl-[acyl-carrier-protein] C-acyltransferase (decarboxylating) (EC 2.3.1.0), encoded by L083_RS21390 and L083_RS08690 and L083_RS11445 and L083_RS01160 and L083_RS14730 and L083_RS08680 and L083_RS12125 and L083_RS13990 and L083_RS11435.
- CoA + 2 H+ + 14-methyl-hexa-decanoyl-ACP <=> fa12coa + ACP in the cytosol. 14-methyl-hexa-decanoyl-ACP:[acyl-carrier-protein] transferase (EC 2.3.1.0), encoded by L083_RS27600 and L083_RS12245 and L083_RS14600 and L083_RS26965 and L083_RS14555 and L083_RS12265 and L083_RS12090 and L083_RS14120 and L083_RS14430 and L083_RS01280 and L083_RS15615 and L083_RS12250 and L083_RS27650 and L083_RS14435 and L083_RS14720 and L083_RS12095 and L083_RS40290 and L083_RS14610 and L083_RS12310 and L083_RS12255 and L083_RS07310 and L083_RS14605 and L083_RS01190 and L083_RS14115 and L083_RS01180 and L083_RS14125 and L083_RS12225 and L083_RS40295 and L083_RS01185 and L083_RS08695 and L083_RS14420 and L083_RS12260 and L083_RS11525 and L083_RS12100 and L083_RS40405 and L083_RS40410 and L083_RS14110 and L083_RS14130 and L083_RS12275.
- fa12coa + 1-anteisoheptadecanoyl-sn-glycerol 3-phosphate => CoA + H+ + 1,2-dianteisoheptadecanoyl-sn-glycerol 3-phosphate in the cytosol. anteisoheptadecanoyl-1-acylglycerol-3-phosphate O-acyltransferase (EC 2.3.1.51), encoded by L083_RS20720 and L083_RS35285 and L083_RS07460 and L083_RS19300 and L083_RS34870 and L083_RS09530 and L083_RS33610.
- CTP + 1,2-dianteisoheptadecanoyl-sn-glycerol 3-phosphate <=> PPi + H+ + CDP-1,2-dianteisoheptadecanoylglycerol in the cytosol. anteisoheptadecanoyl-phosphatidate cytidylyltransferase (EC 2.7.7.41), encoded by L083_RS33210.
- L-Serine + CDP-1,2-dianteisoheptadecanoylglycerol => CMP + 2 H+ + Dianteisoheptadecanoylphosphatidylserine in the cytosol. anteisoheptadecanoyl-CDPdiacylglycerol-serine O-phosphatidyltransferase (EC 2.7.8.8), encoded by L083_RS05040.
- 2 H+ + Dianteisoheptadecanoylphosphatidylserine <=> CO2 + Dianteisoheptadecanoylphosphatidylethanolamine in the cytosol. anteisoheptadecanoyl-phosphatidylserine decarboxylase (EC 4.1.1.65), encoded by L083_RS05045.
- 35.5403 H2O + 40.1102 ATP + 0.00309647 NAD + 0.00309647 NADP + 0.00309647 CoA + 0.00309647 FAD + 0.00309647 Pyridoxal phosphate + 0.00309647 S-Adenosyl-L-methionine + 0.219088 L-Glutamate + 0.00309647 Heme + 0.00309647 Mn2+ + 0.50987 Glycine + 0.00309647 Zn2+ + 0.427934 L-Alanine + 0.135407 GTP + 0.285438 L-Lysine + 0.200831 L-Aspartate + 0.00309647 GSH + 0.00309647 Sulfate + 0.246697 L-Arginine + 0.0841036 CTP + 0.219088 L-Glutamine + 0.179456 L-Serine + 0.00309647 TPP + 0.00309647 Cu2+ + 0.127801 L-Methionine + 0.0908319 UTP + 0.00309647 Ca2+ + 0.0472019 L-Tryptophan + 0.154519 L-Phenylalanine + 0.120677 L-Tyrosine + 0.0761465 L-Cysteine + 0.00309647 Tetrahydrofolate + 0.00309647 Cl- + 0.375389 L-Leucine + 0.00919384 dATP + 0.00309647 Putrescine + 0.0792636 L-Histidine + 0.184355 L-Proline + 0.200831 L-Asparagine + 0.00309647 Co2+ + 0.352233 L-Valine + 0.211073 L-Threonine + 0.00309647 Calomide + 0.00309647 10-Formyltetrahydrofolate + 0.00309647 K+ + 0.00309647 Riboflavin + 0.0228404 dGTP + 0.00309647 Mg + 0.00309647 Spermidine + 0.241799 L-Isoleucine + 0.00309647 5-Methyltetrahydrofolate + 0.0228404 dCTP + 0.00919384 TTP + 0.00309647 Siroheme + 0.0250106 Bactoprenyl diphosphate + 0.00309647 Fe2+ + 0.00309647 fe3 + 0.00309647 ACP + 0.00309647 2-Demethylmenaquinone 8 + 0.0250106 core oligosaccharide lipid A + 0.00309647 Menaquinone 8 + 0.010648 phosphatidylethanolamine dioctadecanoyl + 0.010648 Phosphatidylglycerol dioctadecanoyl + 0.00309647 Ubiquinone-8 + 0.0250106 Peptidoglycan polymer (n subunits) + 0.010648 Diisoheptadecanoylphosphatidylethanolamine + 0.010648 Dianteisoheptadecanoylphosphatidylethanolamine + 0.010648 Diisoheptadecanoylphosphatidylglycerol + 0.010648 Dianteisoheptadecanoylphosphatidylglycerol + 0.010648 Stearoylcardiolipin (B. subtilis) + 0.010648 Isoheptadecanoylcardiolipin (B. subtilis) + 0.010648 Anteisoheptadecanoylcardiolipin (B. subtilis) + Protein biosynthesis + DNA replication + RNA transcription => 40 ADP + 39.9969 Phosphate + 0.484587 PPi + 40 H+ + 0.00309647 Dimethylbenzimidazole + 0.00309647 Cobinamide + Biomass + 0.00309647 apo-ACP + 0.0250106 Peptidoglycan polymer (n-1 subunits) in the cytosol. GramNegativeBiomass auto biomass, no gene assigned.
- Prenol-45n teichoic acid-glucose substituted + Peptidoglycan polymer (n-1 subunits) <=> H+ + Undecaprenylphosphate + glycerol teichoic acid (n=45), linked, glucose substituted in the cytosol. Teichoic acid (glucose substituted) export (EC 3.6.3.40), encoded by L083_RS02665.
- Prenol-45n teichoic acid + Peptidoglycan polymer (n-1 subunits) <=> H+ + Undecaprenylphosphate + glycerol teichoic acid (n=45), linked, unsubstituted in the cytosol. Teichoic acid (unsubstituted) export (EC 3.6.3.40), encoded by L083_RS02665.
- Prenol-45n teichoic acid-alanine substituted + Peptidoglycan polymer (n-1 subunits) <=> H+ + Undecaprenylphosphate + glycerol teichoic acid (n=45), linked, D-ala substituted in the cytosol. Teichoic acid (D-alanine substituted) export (EC 3.6.3.40), encoded by L083_RS02665.
- Undecaprenyl-diphospho-N-acetylmuramoyl--N-acetylglucosamine-L-ala-D-glu-meso-2-6-diaminopimeloyl-D-ala-D-ala + Peptidoglycan polymer (n-1 subunits) <=> Bactoprenyl diphosphate + Peptidoglycan polymer (n subunits) in the cytosol. Peptidoglycan subunit synthesis, encoded by L083_RS22490 and L083_RS07055 and L083_RS39745 and L083_RS38410 and L083_RS26510 and L083_RS20945 and L083_RS06605.
- Glycerol-3-phosphate + CDP-1,2-dianteisoheptadecanoylglycerol <=> CMP + Dianteisoheptadecanoylphosphatidylglycerophosphate in the cytosol. anteisoheptadecanoyl-CDPdiacylglycerol:sn-glycerol-3-phosphate 3-phosphatidyltransferase (EC 2.7.8.5), encoded by L083_RS19530 and L083_RS24645 and L083_RS32885 and L083_RS29380 and L083_RS31850 and L083_RS09675.
- H2O + Dianteisoheptadecanoylphosphatidylglycerophosphate => Phosphate + H+ + Dianteisoheptadecanoylphosphatidylglycerol in the cytosol. anteisoheptadecanoyl-Phosphatidylglycerophosphate phosphohydrolase (EC 3.1.3.27), no gene assigned.
- 2 Dianteisoheptadecanoylphosphatidylglycerol => Glycerol + Anteisoheptadecanoylcardiolipin (B. subtilis) in the cytosol. anteisoheptadecanoyl-cardiolipin synthase, no gene assigned.
- Glycerol-3-phosphate + fa12coa => CoA + 1-anteisoheptadecanoyl-sn-glycerol 3-phosphate in the cytosol. anteisoheptadecanoyl-glycerol-3-phosphate O-acyltransferase (EC 2.3.1.15), encoded by L083_RS33490.
- CoA + 2 H+ + 12-methyl-tetra-decanoyl-ACP <=> fa4coa + ACP in the cytosol. 12-methyl-tetra-decanoyl-ACP:[acyl-carrier-protein] transferase (EC 2.3.1.0), encoded by L083_RS27600 and L083_RS12245 and L083_RS14600 and L083_RS14555 and L083_RS26965 and L083_RS12265 and L083_RS12090 and L083_RS14120 and L083_RS14430 and L083_RS01280 and L083_RS14435 and L083_RS12250 and L083_RS15615 and L083_RS27650 and L083_RS12095 and L083_RS14720 and L083_RS40290 and L083_RS14610 and L083_RS12310 and L083_RS12255 and L083_RS07310 and L083_RS14605 and L083_RS01190 and L083_RS14115 and L083_RS01180 and L083_RS14125 and L083_RS12225 and L083_RS40295 and L083_RS01185 and L083_RS08695 and L083_RS14420 and L083_RS12260 and L083_RS11525 and L083_RS14110 and L083_RS40405 and L083_RS12100 and L083_RS40410 and L083_RS14130 and L083_RS12275.
- Glycerol-3-phosphate + fa4coa => CoA + 1-anteisopentadecanoyl-sn-glycerol 3-phosphate in the cytosol. anteisopentadecanoyl-glycerol-3-phosphate O-acyltransferase (EC 2.3.1.15), encoded by L083_RS33490.
- fa4coa + 1-anteisopentadecanoyl-sn-glycerol 3-phosphate => CoA + H+ + 1,2-dianteisopentadecanoyl-sn-glycerol 3-phosphate in the cytosol. anteisopentadecanoyl-1-acylglycerol-3-phosphate O-acyltransferase (EC 2.3.1.51), encoded by L083_RS20720 and L083_RS35285 and L083_RS07460 and L083_RS19300 and L083_RS34870 and L083_RS09530 and L083_RS33610.
- CTP + 1,2-dianteisopentadecanoyl-sn-glycerol 3-phosphate <=> PPi + H+ + CDP-1,2-dianteisopentadecanoylglycerol in the cytosol. anteisopentadecanoyl-phosphatidate cytidylyltransferase (EC 2.7.7.41), encoded by L083_RS33210.
- L-Serine + CDP-1,2-dianteisopentadecanoylglycerol => CMP + 2 H+ + Dianteisopentadecanoylphosphatidylserine in the cytosol. anteisopentadecanoyl-CDPdiacylglycerol-serine O-phosphatidyltransferase (EC 2.7.8.8), encoded by L083_RS05040.
- 2 H+ + Dianteisopentadecanoylphosphatidylserine <=> CO2 + Dianteisopentadecanoylphosphatidylethanolamine in the cytosol. anteisopentadecanoyl-phosphatidylserine decarboxylase (EC 4.1.1.65), encoded by L083_RS05045.
- Glycerol-3-phosphate + CDP-1,2-dianteisopentadecanoylglycerol <=> CMP + Dianteisopentadecanoylphosphatidylglycerophosphate in the cytosol. anteisopentadecanoyl-CDPdiacylglycerol:sn-glycerol-3-phosphate 3-phosphatidyltransferase (EC 2.7.8.5), encoded by L083_RS19530 and L083_RS24645 and L083_RS32885 and L083_RS29380 and L083_RS31850 and L083_RS09675.
- CoA + 2 H+ + 12-methyl-tridecanoyl-ACP <=> fa1coa + ACP in the cytosol. 12-methyl-tridecanoyl-ACP:[acyl-carrier-protein] transferase (EC 2.3.1.0), encoded by L083_RS27600 and L083_RS12245 and L083_RS14600 and L083_RS26965 and L083_RS14555 and L083_RS12090 and L083_RS12265 and L083_RS14120 and L083_RS14430 and L083_RS01280 and L083_RS12250 and L083_RS15615 and L083_RS27650 and L083_RS14435 and L083_RS14720 and L083_RS12095 and L083_RS40290 and L083_RS14610 and L083_RS12310 and L083_RS12255 and L083_RS07310 and L083_RS14605 and L083_RS01190 and L083_RS14115 and L083_RS01180 and L083_RS14125 and L083_RS12225 and L083_RS40295 and L083_RS01185 and L083_RS08695 and L083_RS14420 and L083_RS12260 and L083_RS11525 and L083_RS12100 and L083_RS40405 and L083_RS40410 and L083_RS14110 and L083_RS14130 and L083_RS12275.
- fa1coa + 1-isotetradecanoyl-sn-glycerol 3-phosphate => CoA + H+ + 1,2-diisotetradecanoyl-sn-glycerol 3-phosphate in the cytosol. isotetradecanoyl-1-acylglycerol-3-phosphate O-acyltransferase (EC 2.3.1.51), encoded by L083_RS20720 and L083_RS35285 and L083_RS07460 and L083_RS19300 and L083_RS34870 and L083_RS09530 and L083_RS33610.
- CTP + 1,2-diisotetradecanoyl-sn-glycerol 3-phosphate <=> PPi + H+ + CDP-1,2-diisotetradecanoylglycerol in the cytosol. isotetradecanoyl-phosphatidate cytidylyltransferase (EC 2.7.7.41), encoded by L083_RS33210.
- L-Serine + CDP-1,2-diisotetradecanoylglycerol => CMP + 2 H+ + Diisotetradecanoylphosphatidylserine in the cytosol. isotetradecanoyl-CDPdiacylglycerol-serine O-phosphatidyltransferase (EC 2.7.8.8), encoded by L083_RS05040.
- 2 H+ + Diisotetradecanoylphosphatidylserine <=> CO2 + Diisotetradecanoylphosphatidylethanolamine in the cytosol. isotetradecanoyl-phosphatidylserine decarboxylase (EC 4.1.1.65), encoded by L083_RS05045.
- Glycerol-3-phosphate + CDP-1,2-diisotetradecanoylglycerol <=> CMP + Diisotetradecanoylphosphatidylglycerophosphate in the cytosol. isotetradecanoyl-CDPdiacylglycerol:sn-glycerol-3-phosphate 3-phosphatidyltransferase (EC 2.7.8.5), encoded by L083_RS19530 and L083_RS24645 and L083_RS32885 and L083_RS29380 and L083_RS31850 and L083_RS09675.
- Glycerol-3-phosphate + fa1coa => CoA + 1-isotetradecanoyl-sn-glycerol 3-phosphate in the cytosol. isotetradecanoyl-glycerol-3-phosphate O-acyltransferase (EC 2.3.1.15), encoded by L083_RS33490.
- CoA + 2 H+ + 15-methyl-hexa-decanoyl-ACP <=> fa11coa + ACP in the cytosol. 15-methyl-hexa-decanoyl-ACP:[acyl-carrier-protein] transferase (EC 2.3.1.0), encoded by L083_RS27600 and L083_RS12245 and L083_RS14600 and L083_RS26965 and L083_RS14555 and L083_RS12090 and L083_RS12265 and L083_RS14120 and L083_RS14430 and L083_RS01280 and L083_RS12250 and L083_RS15615 and L083_RS27650 and L083_RS14435 and L083_RS14720 and L083_RS12095 and L083_RS40290 and L083_RS14610 and L083_RS12310 and L083_RS12255 and L083_RS07310 and L083_RS14605 and L083_RS01190 and L083_RS14115 and L083_RS01180 and L083_RS14125 and L083_RS12225 and L083_RS40295 and L083_RS01185 and L083_RS08695 and L083_RS14420 and L083_RS12260 and L083_RS11525 and L083_RS12100 and L083_RS40405 and L083_RS40410 and L083_RS14110 and L083_RS14130 and L083_RS12275.
- Glycerol-3-phosphate + fa11coa => CoA + 1-isoheptadecanoyl-sn-glycerol 3-phosphate in the cytosol. isoheptadecanoyl-glycerol-3-phosphate O-acyltransferase (EC 2.3.1.15), encoded by L083_RS33490.
- fa11coa + 1-isoheptadecanoyl-sn-glycerol 3-phosphate => CoA + H+ + 1,2-diisoheptadecanoyl-sn-glycerol 3-phosphate in the cytosol. isoheptadecanoyl-1-acylglycerol-3-phosphate O-acyltransferase (EC 2.3.1.51), encoded by L083_RS20720 and L083_RS35285 and L083_RS07460 and L083_RS19300 and L083_RS34870 and L083_RS09530 and L083_RS33610.
- CTP + 1,2-diisoheptadecanoyl-sn-glycerol 3-phosphate <=> PPi + H+ + CDP-1,2-diisoheptadecanoylglycerol in the cytosol. isoheptadecanoyl-phosphatidate cytidylyltransferase (EC 2.7.7.41), encoded by L083_RS33210.
- L-Serine + CDP-1,2-diisoheptadecanoylglycerol => CMP + 2 H+ + Diisoheptadecanoylphosphatidylserine in the cytosol. isoheptadecanoyl-CDPdiacylglycerol-serine O-phosphatidyltransferase (EC 2.7.8.8), encoded by L083_RS05040.
- 2 H+ + Diisoheptadecanoylphosphatidylserine <=> CO2 + Diisoheptadecanoylphosphatidylethanolamine in the cytosol. isoheptadecanoyl-phosphatidylserine decarboxylase (EC 4.1.1.65), encoded by L083_RS05045.
- Glycerol-3-phosphate + CDP-1,2-diisoheptadecanoylglycerol <=> CMP + Diisoheptadecanoylphosphatidylglycerophosphate in the cytosol. isoheptadecanoyl-CDPdiacylglycerol:sn-glycerol-3-phosphate 3-phosphatidyltransferase (EC 2.7.8.5), encoded by L083_RS19530 and L083_RS24645 and L083_RS32885 and L083_RS29380 and L083_RS31850 and L083_RS09675.
- H2O + Diisoheptadecanoylphosphatidylglycerophosphate => Phosphate + H+ + Diisoheptadecanoylphosphatidylglycerol in the cytosol. isoheptadecanoyl-Phosphatidylglycerophosphate phosphohydrolase (EC 3.1.3.27), no gene assigned.
- 2 Diisoheptadecanoylphosphatidylglycerol => Glycerol + Isoheptadecanoylcardiolipin (B. subtilis) in the cytosol. isoheptadecanoyl-cardiolipin synthase, no gene assigned.
- Isovaleryl-CoA + ACP <=> CoA + H+ + isovaleryl-ACP in the cytosol. 3-methylbutanoyl-CoA:[acyl-carrier-protein] transferase (EC 2.3.1.0), encoded by L083_RS27600 and L083_RS12245 and L083_RS14600 and L083_RS26965 and L083_RS14555 and L083_RS12265 and L083_RS12090 and L083_RS14120 and L083_RS14430 and L083_RS01280 and L083_RS15615 and L083_RS12250 and L083_RS27650 and L083_RS14435 and L083_RS14720 and L083_RS12095 and L083_RS40290 and L083_RS14610 and L083_RS12310 and L083_RS12255 and L083_RS07310 and L083_RS14605 and L083_RS01190 and L083_RS14115 and L083_RS01180 and L083_RS14125 and L083_RS12225 and L083_RS40295 and L083_RS01185 and L083_RS08695 and L083_RS14420 and L083_RS12260 and L083_RS11525 and L083_RS14110 and L083_RS40405 and L083_RS40410 and L083_RS12100 and L083_RS14130 and L083_RS12275.
- Malonyl-acyl-carrierprotein- + isovaleryl-ACP => CO2 + ACP + 5-methyl-3-oxo-hexanoyl-ACP in the cytosol. 3-methylbutanoyl-ACP:malonyl-[acyl-carrier-protein] C-acyltransferase (decarboxylating) (EC 2.3.1.0), encoded by L083_RS08690 and L083_RS11445 and L083_RS01160 and L083_RS14730 and L083_RS11435 and L083_RS08680 and L083_RS12125 and L083_RS13990 and L083_RS21390.
- NADPH + H+ + 5-methyl-3-oxo-hexanoyl-ACP <=> NADP + 5-methyl-3-hydroxy-hexanoyl-ACP in the cytosol. 5-methyl-3-oxo-hexanoyl-ACP:NADP+ oxidoreductase (EC 1.1.1.0), encoded by L083_RS15980 and L083_RS04350 and L083_RS34670 and L083_RS16920 and L083_RS07220 and L083_RS13330 and L083_RS27620 and L083_RS32305 and L083_RS14955 and L083_RS07280 and L083_RS15105 and L083_RS13350 and L083_RS04135 and L083_RS30175 and L083_RS30955 and L083_RS11100 and L083_RS25565 and L083_RS14625 and L083_RS07825 and L083_RS15220 and L083_RS31860 and L083_RS34730 and L083_RS15140 and L083_RS18285 and L083_RS10615 and L083_RS04105 and L083_RS10895 and L083_RS16035 and L083_RS03015 and L083_RS15375 and L083_RS35835 and L083_RS13770 and L083_RS09825 and L083_RS01165 and L083_RS12365 and L083_RS38575 and L083_RS12430 and L083_RS10960 and L083_RS06150.
- 5-methyl-3-hydroxy-hexanoyl-ACP => H2O + 5-methyl-trans-hex-2-enoyl-ACP in the cytosol. 5-methyl-3-hydroxy-hexanoyl-ACP hydro-lyase (EC 4.2.1.0), no gene assigned.
- NADH + H+ + 5-methyl-trans-hex-2-enoyl-ACP => NAD + 5-methyl-hexanoyl-ACP in the cytosol. 5-methyl-trans-hex-2-enoyl-ACP:NAD+ oxidoreductase (A-specific) (EC 1.3.1.0), encoded by L083_RS11465 and L083_RS11105.